Energy Metabolism in Desulfovibrio aminophilus DSM 12254
Subsystem of EMBL GEMs Desulfovibrio aminophilus DSM 12254, a genome-scale metabolic model of Desulfovibrio aminophilus DSM 12254. It holds 8 reactions and 12 genes.
The model file names no subsystems; reactions are grouped by the subsystem or pathway that their identifiers have in BiGG, VMH, KEGG or MetaCyc, so a group may be only a fragment of its pathway.

1. Quinon:iron(III) oxidoreductase (FERIRDe)
   2 Fe3+ [extracellular space] + Ubiquinol [cytosol] => 2 Fe2+ [extracellular space] + 2 H+ [extracellular space] + Ubiquinone [cytosol]

2. Flavodoxin : nadp reductase (FLNDPR2r)
   2 Flavodoxin reduced + H+ + NADH + 2 NADP+ <=> 2 Flavodoxin semi oxidized + NAD+ + 2 NADPH  (cytosol)

3. NADH dehydrogenase (NADHDH)
   3 H+ [cytosol] + NADH [cytosol] + Ubiquinone [cytosol] => NAD+ [cytosol] + 2 H+ [extracellular space] + Ubiquinol [cytosol]
   Genes: WP_027174791.1 or WP_027176285.1

4. Cytochrome-c oxidase (2 protons translocated) periplasm (CYOO2pp), EC 1.9.3.1
   4 H+ [cytosol] + 0.5 O2 [cytosol] + 2 Ferrocytochrome C [cytosol] => H2O [cytosol] + 2 H+ [periplasm] + 2 Ferricytochrome c [cytosol]

5. Menaquinone cytochrome oxidoreductase (periplasmic) 3 proton translocated / 2e- (CYTMQOR3pp)
   H+ [cytosol] + Menaquinol 8 [cytosol] + 2 Ferricytochrome c [cytosol] => Menaquinone 8 [cytosol] + 3 H+ [periplasm] + 2 Ferrocytochrome C [cytosol]
   Genes: WP_027175888.1 and WP_027175889.1 and WP_027175890.1

6. Formate Dehydrogenase (menaquinone-8) (periplasm) 2 protons (FDH5r2pp), EC 1.2.2.1
   3 H+ [cytosol] + Menaquinone 8 [cytosol] + Formate [periplasm] => Menaquinol 8 [cytosol] + CO2 [periplasm] + 2 H+ [periplasm]
   Genes: WP_027175769.1 and WP_027175770.1 and WP_027176095.1 and WP_084630435.1

7. Rubredoxin oxidoreductase (RDXR)
   NADH + 2 Rubredoxin oxidized => H+ + NAD+ + 2 Rubredoxin reduced  (cytosol)
   Genes: WP_027175668.1 and WP_027176948.1

8. Rubredoxin oxygen reductase (ROO)
   4 H+ + O2 + 4 Rubredoxin reduced => 2 H2O + 4 Rubredoxin oxidized  (cytosol)
   Genes: WP_027175667.1 and WP_027175668.1